Cellular respiration > oxidative phosphorylation > NADH dehydrogenase complex > module Q (electron output) > component NQO9/TYKY
Pisum sativum, MapMan bin assignment (PLAZA 5.0)

Identifier: 2.4.1.2.4
Parent bin: Cellular respiration > oxidative phosphorylation > NADH dehydrogenase complex > module Q (electron output)

Genes assigned to this bin (1):
- Psat4g207360
